Anthocyanin biosynthesis in Lactobacillus sp.
Subsystem of Lactobacillus sp. N15.MGS-260 (Tjmoutinho/Lactobacillus), a genome-scale metabolic model of Lactobacillus sp.. It holds 6 reactions and 1 gene.
The model file names no subsystems; reactions are grouped by the subsystem or pathway that their identifiers have in BiGG, VMH, KEGG or MetaCyc, so a group may be only a fragment of its pathway.

1. hydroxycinnamoyl-CoA:anthocyanidin 3,5-diglucoside 5-O-glucoside-6'''-O-hydroxycinnamoyltransferase, EC 2.3.1.153
   4-Coumaroyl-CoA + Pelargonin <-> CoA + Pelargonidin 3-O-beta-D-glucoside 5-O-(6-coumaroyl-beta-D-glucoside)  (cytosol)
   Genes: 1637506_._3_._peg_._1819

2. hydroxycinnamoyl-CoA:anthocyanidin 3,5-diglucoside 5-O-glucoside-6'''-O-hydroxycinnamoyltransferase, EC 2.3.1.153
   Caffeoyl-CoA + Cyanin <-> CoA + Cyanidin 3-glucoside 5-caffeoylglucoside  (cytosol)
   Genes: 1637506_._3_._peg_._1819

3. hydroxycinnamoyl-CoA:anthocyanidin 3,5-diglucoside 5-O-glucoside-6'''-O-hydroxycinnamoyltransferase, EC 2.3.1.153
   Caffeoyl-CoA + Delphin <-> CoA + Delphinidin 3-glucoside 5-caffoyl-glucoside  (cytosol)
   Genes: 1637506_._3_._peg_._1819

4. hydroxycinnamoyl-CoA:anthocyanidin 3,5-diglucoside 5-O-glucoside-6'''-O-hydroxycinnamoyltransferase, EC 2.3.1.153
   4-Coumaroyl-CoA + Delphin <-> CoA + Delphinidin 3-O-beta-D-glucoside 5-O-(6-coumaroyl-beta-D-glucoside)  (cytosol)
   Genes: 1637506_._3_._peg_._1819

5. hydroxycinnamoyl-CoA:anthocyanidin 3,5-diglucoside 5-O-glucoside-6'''-O-hydroxycinnamoyltransferase, EC 2.3.1.153
   Caffeoyl-CoA + Pelargonin <-> CoA + Pelargonidin 3-glucoside 5-caffeoylglucoside  (cytosol)
   Genes: 1637506_._3_._peg_._1819

6. hydroxycinnamoyl-CoA:anthocyanidin 3,5-diglucoside 5-O-glucoside-6'''-O-hydroxycinnamoyltransferase, EC 2.3.1.153
   4-Coumaroyl-CoA + Cyanin <-> CoA + Cyanidin 3-O-beta-D-glucoside 5-O-(6-coumaroyl-beta-D-glucoside)  (cytosol)
   Genes: 1637506_._3_._peg_._1819